Organism: Petunia axillaris
Source: MapMan bin assignment (PLAZA 5.0)

Component RPT1 (2):
Peaxi162Scf00038g02341, Peaxi162Scf00207g01549

Component RPT2 (2):
Peaxi162Scf00052g01813, Peaxi162Scf00499g00110

Component RPT3 (2):
Peaxi162Scf00131g00122, Peaxi162Scf00737g00411

Component RPT4 (3):
Peaxi162Scf00003g00719, Peaxi162Scf00016g00425, Peaxi162Scf00028g00194

Component RPT5 (2):
Peaxi162Scf00071g00535, Peaxi162Scf00037g01219

Component RPT6 (2):
Peaxi162Scf00292g00054, Peaxi162Scf00361g00910

MapMan bin: Protein homeostasis > ubiquitin-proteasome system > 26S proteasome > 19S regulatory particle > ATPase components
Identifier: 19.2.5.2.1
Parent bin: Protein homeostasis > ubiquitin-proteasome system > 26S proteasome > 19S regulatory particle
Child terms with annotated genes: Protein homeostasis > ubiquitin-proteasome system > 26S proteasome > 19S regulatory particle > ATPase components > regulatory component RPT1 (2); Protein homeostasis > ubiquitin-proteasome system > 26S proteasome > 19S regulatory particle > ATPase components > regulatory component RPT2 (2); Protein homeostasis > ubiquitin-proteasome system > 26S proteasome > 19S regulatory particle > ATPase components > regulatory component RPT3 (2); Protein homeostasis > ubiquitin-proteasome system > 26S proteasome > 19S regulatory particle > ATPase components > regulatory component RPT4 (3); Protein homeostasis > ubiquitin-proteasome system > 26S proteasome > 19S regulatory particle > ATPase components > regulatory component RPT5 (2); Protein homeostasis > ubiquitin-proteasome system > 26S proteasome > 19S regulatory particle > ATPase components > regulatory component RPT6 (2)
